A KEGG organism pathway
Organism: Mycolicibacterium monacense (Prokaryotes > Bacteria > Actinomycetota > Mycolicibacterium)
Derived from the reference map by orthology, which does not show that the pathway is active here.

Reaction sequence 1
1. L-Aspartate => Iminoaspartate. L-Aspartate + Oxygen <=> Iminoaspartate + Hydrogen peroxide (R00481, EC 1.4.3.16). Catalysed by L-aspartate oxidase: EWR22_16155.
2. Iminoaspartate => Quinolinate. Quinolinate + 2 H2O + Orthophosphate <=> Iminoaspartate + Glycerone phosphate (R04292, EC 2.5.1.72). Catalysed by quinolinate synthase: nadA (EWR22_16160).
3. Quinolinate => Nicotinate D-ribonucleotide. Nicotinate D-ribonucleotide + Diphosphate + CO2 <=> Quinolinate + 5-Phospho-alpha-D-ribose 1-diphosphate (R03348, EC 2.4.2.19). Catalysed by nicotinate-nucleotide pyrophosphorylase (carboxylating): EWR22_16150.
4. Nicotinate D-ribonucleotide <=> Deamino-NAD+. ATP + Nicotinate D-ribonucleotide <=> Diphosphate + Deamino-NAD+ (R03005, EC 2.7.7.18). Catalysed by nicotinate-nucleotide adenylyltransferase: EWR22_18220.
5. Deamino-NAD+ => NAD+. ATP + Deamino-NAD+ + L-Glutamine + H2O <=> AMP + Diphosphate + NAD+ + L-Glutamate (R00257, EC 6.3.5.1). Catalysed by NAD+ synthase (glutamine-hydrolysing): EWR22_18285.

Further reactions
Succinate semialdehyde => Succinate. Succinate semialdehyde + NAD+ + H2O <=> Succinate + NADH + H+ (R00713, EC 1.2.1.16). Catalysed by succinate-semialdehyde dehydrogenase / glutarate-semialdehyde dehydrogenase: EWR22_23415.
Succinate semialdehyde => Succinate. Succinate semialdehyde + NADP+ + H2O <=> Succinate + NADPH + H+ (R00714, EC 1.2.1.16, 1.2.1.79). Catalysed by succinate-semialdehyde dehydrogenase / glutarate-semialdehyde dehydrogenase: EWR22_23415.
Nicotinate D-ribonucleotide <=> Nicotinate. Nicotinate D-ribonucleotide + Diphosphate + ADP + Orthophosphate <=> Nicotinate + 5-Phospho-alpha-D-ribose 1-diphosphate + ATP + H2O + H+ (R01724, EC 6.3.4.21). Catalysed by nicotinate phosphoribosyltransferase: EWR22_19730.
Nicotinate D-ribonucleotide => Nicotinate D-ribonucleoside. Nicotinate D-ribonucleotide + H2O <=> Nicotinate D-ribonucleoside + Orthophosphate (R03346, EC 3.1.3.5). Catalysed by 5'-nucleotidase: EWR22_00220; 5'-nucleotidase: EWR22_10030.
Nicotinate D-ribonucleoside <=> Nicotinate. Nicotinate D-ribonucleoside + Orthophosphate <=> Nicotinate + alpha-D-Ribose 1-phosphate + H+ (R02295, EC 2.4.2.1). Catalysed by purine-nucleoside phosphorylase: EWR22_06595.
Deamino-NAD+ => Nicotinate D-ribonucleotide. Deamino-NAD+ + H2O <=> AMP + Nicotinate D-ribonucleotide (R03004, EC 3.6.1.22, 3.6.1.9). Catalysed by NAD+ diphosphatase: EWR22_07450; nucleoside triphosphate diphosphatase: EWR22_22905.
Nicotinamide => Nicotinate. Nicotinamide + H2O <=> Nicotinate + Ammonia (R01268, EC 3.5.1.19). Catalysed by nicotinamidase/pyrazinamidase: EWR22_27570.
NAD+ => Nicotinamide D-ribonucleotide. NAD+ + H2O <=> AMP + Nicotinamide D-ribonucleotide (R00103, EC 3.6.1.22, 3.6.1.9). Catalysed by NAD+ diphosphatase: EWR22_07450; nucleoside triphosphate diphosphatase: EWR22_22905.
Nicotinamide D-ribonucleotide <=> NAD+. ATP + Nicotinamide D-ribonucleotide <=> Diphosphate + NAD+ (R00137, EC 2.7.7.18). Catalysed by nicotinate-nucleotide adenylyltransferase: EWR22_18220.
NAD+ => NADP+. ATP + NAD+ <=> ADP + NADP+ (R00104, EC 2.7.1.23). Catalysed by NAD+ kinase: EWR22_15535.
NAD+ => Nicotinamide. NAD+ + Histone N6-acetyl-L-lysine + H2O <=> Nicotinamide + Histone-L-lysine + O-Acetyl-ADP-ribose + H+ (R10633, EC 2.3.1.286). Catalysed by NAD-dependent protein deacetylase/lipoamidase: EWR22_22005.
NAD+ => Nicotinamide. NAD+ + Protein N6-acetyl-L-lysine + H2O <=> Nicotinamide + Protein lysine + O-Acetyl-ADP-ribose + H+ (R10634, EC 2.3.1.286). Catalysed by NAD-dependent protein deacetylase/lipoamidase: EWR22_22005.
NAD+ <=> NADP+. NADPH + NAD+ + H+ <=> NADP+ + NADH + H+ (R13176, EC 7.1.1.1). Catalysed by proton-translocating NAD(P)+ transhydrogenase subunit alpha: EWR22_00605; proton-translocating NAD(P)+ transhydrogenase subunit beta: EWR22_00600.
Nicotinamide D-ribonucleotide => Nicotinate D-ribonucleotide. Nicotinamide D-ribonucleotide + H2O <=> Nicotinate D-ribonucleotide + Ammonia (R02322, EC 3.5.1.42). Catalysed by nicotinamide-nucleotide amidase: EWR22_10800.
Nicotinamide D-ribonucleotide => Nicotinamide-beta-riboside. Nicotinamide D-ribonucleotide + H2O <=> Nicotinamide-beta-riboside + Orthophosphate (R02323, EC 3.1.3.5). Catalysed by 5'-nucleotidase: EWR22_00220; 5'-nucleotidase: EWR22_10030.
Nicotinamide-beta-riboside <=> Nicotinamide. Nicotinamide-beta-riboside + Orthophosphate <=> Nicotinamide + alpha-D-Ribose 1-phosphate (R02294, EC 2.4.2.1). Catalysed by purine-nucleoside phosphorylase: EWR22_06595.

The pathway described above: Nicotinate and nicotinamide metabolism - Mycolicibacterium monacense
KEGG pathway mmon00760
Class: Metabolism > Metabolism of cofactors and vitamins

Modules complete in this genome
NAD biosynthesis, aspartate => quinolinate => NAD (M00115)
